N(7)-methylguanine-tRNA biosynthesis in Paraburkholderia dioscoreae

Class: tRNA modification. Proteins placed by automatic annotation (unreviewed entries).

Member: tRNA (guanine(46)-N(7))-methyltransferase (EC 2.1.1.33). Genes: yggH (PDMSB3_3483, A0A5Q4ZER7)
  guanosine(46) in tRNA + S-adenosyl-L-methionine = N(7)-methylguanosine(46) in tRNA + S-adenosyl-L-homocysteine [RHEA:42708]
